Organism: Candidatus Phycorickettsia trachydisci, genome GCF_003015145.1 (Alphaproteobacteria); 4 of 16 orthologous groups of one pathway present.

- RpoA, DNA-directed RNA polymerase, alpha subunit/40 kD subunit (COG0202): phytr_RS03815 (WP_106874561.1, 358 aa)
- RpoB, DNA-directed RNA polymerase, beta subunit/140 kD subunit (COG0085): phytr_RS06500 (WP_106874025.1, 2756 aa)
- RpoC, DNA-directed RNA polymerase, beta' subunit/160 kD subunit (COG0086): phytr_RS06500 (WP_106874025.1, 2756 aa)
- RpoD, DNA-directed RNA polymerase, sigma subunit (sigma70/sigma32) (COG0568): phytr_RS02240 (WP_106874270.1, 325 aa), phytr_RS02335 (WP_106874288.1, 600 aa)
Not found in this genome: RpoE (COG1595), RpoE (COG3343), RpoEps (COG5503), RpoF (COG1460), RpoN (COG1508), RpoZ (COG1758), FliA (COG1191), RPB5 (COG2012), RPB7 (COG1095), RPB9 (COG1594), RPB11 (COG1761), RPC10 (COG1996)

Pathway or system: RNA polymerase.
